Organism: Catharus fuscescens. Proteins placed by automatic annotation (unreviewed entries).

Member: palmitoyl-CoA hydrolase (EC 3.1.2.2). Genes: Acot11 (CATFUS_R02034, A0A7L2DKC9)
  hexadecanoyl-CoA + H2O = hexadecanoate + CoA + H(+) [RHEA:16645]
  tetradecanoyl-CoA + H2O = tetradecanoate + CoA + H(+) [RHEA:40119]
  dodecanoyl-CoA + H2O = dodecanoate + CoA + H(+) [RHEA:30135]
  butanoyl-CoA + H2O = butanoate + CoA + H(+) [RHEA:40111]
Other members. Genes: Tmem189 (CATFUS_R07066, A0A7L2CIB6)

Pathway: fatty acid metabolism (lipid metabolism) in Catharus fuscescens.
